Organism: Blastopirellula marina. Proteins placed by automatic annotation (unreviewed entries).

Sub-pathway: FMN from riboflavin (ATP route)
Step 1 of 1: riboflavin kinase (EC 2.7.1.26); FAD synthase (EC 2.7.7.2). Genes: C5Y96_19315 (A0A2S8F453), C5Y83_15020 (A0A2S8FRK5), C5Y98_01475 (A0A2S8GEI2)
  riboflavin + ATP = FMN + ADP + H(+) [RHEA:14357]
  FMN + ATP + H(+) = FAD + diphosphate [RHEA:17237]

Pathway: FMN biosynthesis (cofactor biosynthesis) in Blastopirellula marina.
